Phenylalanine, tyrosine and tryptophan biosynthesis - Limnoglobus roseus
KEGG pathway lrs00400
Organism: Limnoglobus roseus (Prokaryotes > Bacteria > Planctomycetota > Limnoglobus)
The steps and any description are KEGG's general ones. This genome's genes are matched to them by orthology.
Class: Metabolism > Amino acid metabolism

Shikimate pathway, phosphoenolpyruvate + erythrose-4P => chorismate (module M00022, complete in this genome):
1) Phosphoenolpyruvate + D-Erythrose 4-phosphate => 2-Dehydro-3-deoxy-D-arabino-heptonate 7-phosphate. Phosphoenolpyruvate + D-Erythrose 4-phosphate + H2O <=> 2-Dehydro-3-deoxy-D-arabino-heptonate 7-phosphate + Orthophosphate (R01826, EC 2.5.1.54). Catalysed by 3-deoxy-7-phosphoheptulonate synthase: PX52LOC_03428; 3-deoxy-7-phosphoheptulonate synthase: aroF (PX52LOC_04233), PX52LOC_08149.
2) 2-Dehydro-3-deoxy-D-arabino-heptonate 7-phosphate => 3-Dehydroquinate. 2-Dehydro-3-deoxy-D-arabino-heptonate 7-phosphate <=> 3-Dehydroquinate + Orthophosphate (R03083, EC 4.2.3.4). Catalysed by 3-dehydroquinate synthase: aroB (PX52LOC_02695).
3) 3-Dehydroquinate <=> 3-Dehydroshikimate. 3-Dehydroquinate <=> 3-Dehydroshikimate + H2O (R03084, EC 4.2.1.10). Catalysed by 3-dehydroquinate dehydratase / shikimate dehydrogenase: PX52LOC_02783.
4) 3-Dehydroshikimate <=> Shikimate. Shikimate + NADP+ <=> 3-Dehydroshikimate + NADPH + H+ (R02413, EC 1.1.1.25). Catalysed by 3-dehydroquinate dehydratase / shikimate dehydrogenase: PX52LOC_02783.
5) Shikimate => Shikimate 3-phosphate. ATP + Shikimate <=> ADP + Shikimate 3-phosphate (R02412, EC 2.7.1.71). Catalysed by shikimate kinase: PX52LOC_02782.
6) Shikimate 3-phosphate <=> 5-O-(1-Carboxyvinyl)-3-phosphoshikimate. Phosphoenolpyruvate + Shikimate 3-phosphate <=> Orthophosphate + 5-O-(1-Carboxyvinyl)-3-phosphoshikimate (R03460, EC 2.5.1.19). Catalysed by 3-phosphoshikimate 1-carboxyvinyltransferase: aroA (PX52LOC_01287).
7) 5-O-(1-Carboxyvinyl)-3-phosphoshikimate => Chorismate. 5-O-(1-Carboxyvinyl)-3-phosphoshikimate <=> Chorismate + Orthophosphate (R01714, EC 4.2.3.5). Catalysed by chorismate synthase: PX52LOC_05195.

Tryptophan biosynthesis, chorismate => tryptophan (module M00023, partly present):
1) Chorismate => Anthranilate. Chorismate + Ammonia <=> Anthranilate + Pyruvate + H2O (R00985, EC 4.1.3.27). Catalysed by anthranilate synthase component I: trpE (PX52LOC_01427). Alternatively: Chorismate + L-Glutamine <=> Anthranilate + Pyruvate + L-Glutamate (R00986, EC 4.1.3.27). Catalysed by anthranilate synthase component I: trpE.
2) Anthranilate <=> N-(5-Phospho-D-ribosyl)anthranilate. N-(5-Phospho-D-ribosyl)anthranilate + Diphosphate <=> Anthranilate + 5-Phospho-alpha-D-ribose 1-diphosphate (R01073, EC 2.4.2.18). Catalysed by anthranilate phosphoribosyltransferase: trpD (PX52LOC_05299).
3) N-(5-Phospho-D-ribosyl)anthranilate <=> 1-(2-Carboxyphenylamino)-1-deoxy-D-ribulose 5-phosphate (R03509, EC 5.3.1.24). Catalysed by phosphoribosylanthranilate isomerase: PX52LOC_06462.
4) 1-(2-Carboxyphenylamino)-1-deoxy-D-ribulose 5-phosphate <=> Indoleglycerol phosphate. 1-(2-Carboxyphenylamino)-1-deoxy-D-ribulose 5-phosphate <=> Indoleglycerol phosphate + CO2 + H2O (R03508, EC 4.1.1.48). Catalysed by indole-3-glycerol phosphate synthase: PX52LOC_07397.
5) Indoleglycerol phosphate <=> L-Tryptophan. L-Serine + Indoleglycerol phosphate <=> L-Tryptophan + D-Glyceraldehyde 3-phosphate + H2O (R02722, EC 4.2.1.20). Catalysed by tryptophan synthase alpha chain: PX52LOC_02129; tryptophan synthase beta chain: trpB (PX52LOC_06811).

Further reactions:
Chorismate <=> Prephenate (R01715, EC 5.4.99.5). Catalysed by chorismate mutase / prephenate dehydratase: PX52LOC_04186.
Prephenate => Phenylpyruvate. Prephenate <=> Phenylpyruvate + H2O + CO2 (R01373, EC 4.2.1.51). Catalysed by chorismate mutase / prephenate dehydratase: PX52LOC_04186.
Phenylpyruvate <=> L-Phenylalanine. L-Phenylalanine + 2-Oxoglutarate <=> Phenylpyruvate + L-Glutamate (R00694, EC 2.6.1.1, 2.6.1.9). Catalysed by aspartate aminotransferase: PX52LOC_07426, PX52LOC_01391; histidinol-phosphate aminotransferase: hisC (PX52LOC_01065).
3-(4-Hydroxyphenyl)pyruvate <=> L-Tyrosine. L-Tyrosine + 2-Oxoglutarate <=> 3-(4-Hydroxyphenyl)pyruvate + L-Glutamate (R00734, EC 2.6.1.1, 2.6.1.9). Catalysed by aspartate aminotransferase: PX52LOC_07426, PX52LOC_01391; histidinol-phosphate aminotransferase: hisC.
L-Arogenate => L-Phenylalanine. L-Arogenate <=> L-Phenylalanine + H2O + CO2 (R00691, EC 4.2.1.51). Catalysed by chorismate mutase / prephenate dehydratase: PX52LOC_04186.
Indoleglycerol phosphate <=> Indole. Indoleglycerol phosphate <=> Indole + D-Glyceraldehyde 3-phosphate (R02340, EC 4.2.1.20). Catalysed by tryptophan synthase alpha chain: PX52LOC_02129; tryptophan synthase beta chain: trpB.
Indole => L-Tryptophan. L-Serine + Indole <=> L-Tryptophan + H2O (R00674, EC 4.2.1.20). Catalysed by tryptophan synthase alpha chain: PX52LOC_02129; tryptophan synthase beta chain: trpB.

Compounds on the reference map, across all species:
Phosphoenolpyruvate; L-Tryptophan; L-Phenylalanine; L-Tyrosine; Anthranilate; 5-Phospho-alpha-D-ribose 1-diphosphate; Phenylpyruvate; 3,4-Dihydroxybenzoate; Chorismate; Prephenate; D-Erythrose 4-phosphate; Quinate; D-Fructose 1,6-bisphosphate; L-Aspartate 4-semialdehyde; Indole; Shikimate; 3-Hydroxybenzoate; L-Arogenate; 3-Dehydroquinate; D-Fructose 1-phosphate; 3-(4-Hydroxyphenyl)pyruvate; 5-O-(1-Carboxyvinyl)-3-phosphoshikimate; 1-(2-Carboxyphenylamino)-1-deoxy-D-ribulose 5-phosphate; 3-Dehydroshikimate; Shikimate 3-phosphate; Indoleglycerol phosphate; N-(5-Phospho-D-ribosyl)anthranilate; 2-Dehydro-3-deoxy-D-arabino-heptonate 7-phosphate; 6-Deoxy-5-ketofructose 1-phosphate; 2-Amino-3,7-dideoxy-D-threo-hept-6-ulosonic acid; L-Homophenylalanine; 2-Oxo-4-phenylbutyric acid; 2-Benzylmalic acid; 3-Benzylmalic acid; (4R,5R)-4,5-Dihydroxycyclohexa-1(6),2-diene-1-carboxylate

Modules complete in this genome:
Shikimate pathway, phosphoenolpyruvate + erythrose-4P => chorismate (M00022)

Related pathways:
Glycolysis / Gluconeogenesis; Pentose phosphate pathway; Ubiquinone and other terpenoid-quinone biosynthesis; Tyrosine metabolism; Phenylalanine metabolism; Benzoate degradation; Tryptophan metabolism; Carbon fixation in photosynthetic organisms; Folate biosynthesis; Biosynthesis of enediyne antibiotics
